# Secondary metabolism > terpenoids > mevalonate pathway > 3-hydroxy-3-methylglutaryl-CoA reductase

Organism: Physcomitrium patens
Source: MapMan bin assignment (PLAZA 5.0)

Genes assigned to this bin (3):
- LOC112276414 (3-hydroxy-3-methylglutaryl coenzyme A reductase 1)
- LOC112278455 (3-hydroxy-3-methylglutaryl coenzyme A reductase 1)
- LOC112288197 (3-hydroxy-3-methylglutaryl-coenzyme A reductase 1)

Identifier: 9.1.1.3
Parent bin: Secondary metabolism > terpenoids > mevalonate pathway
